A KEGG organism pathway
Organism: Riemerella anatipestifer ATCC 11845 = DSM 15868 (Prokaryotes > Bacteria > Bacteroidota > Riemerella)
Derived from the reference map by orthology, which does not show that the pathway is active here.

[Reactions]
* UDP-N-acetyl-alpha-D-glucosamine => UDP-N-acetyl-3-(1-carboxyvinyl)-D-glucosamine. Phosphoenolpyruvate + UDP-N-acetyl-alpha-D-glucosamine <=> UDP-N-acetyl-3-(1-carboxyvinyl)-D-glucosamine + Orthophosphate (R00660, EC 2.5.1.7). Catalysed by UDP-N-acetylglucosamine 1-carboxyvinyltransferase: Riean_1148.
* UDP-N-acetyl-3-(1-carboxyvinyl)-D-glucosamine => UDP-N-acetylmuramate. UDP-N-acetylmuramate + NAD+ <=> UDP-N-acetyl-3-(1-carboxyvinyl)-D-glucosamine + NADH + H+ (R03191, EC 1.3.1.98). Catalysed by UDP-N-acetylmuramate dehydrogenase: Riean_1155.
* UDP-N-acetylmuramate => UDP-N-acetylmuramoyl-L-alanine. ATP + UDP-N-acetylmuramate + L-Alanine <=> ADP + Orthophosphate + UDP-N-acetylmuramoyl-L-alanine (R03193, EC 6.3.2.8). Catalysed by UDP-N-acetylmuramate--alanine ligase: Riean_1040.
* UDP-N-acetylmuramoyl-L-alanine => UDP-N-acetylmuramoyl-L-alanyl-D-glutamate. ATP + UDP-N-acetylmuramoyl-L-alanine + D-Glutamate <=> ADP + Orthophosphate + UDP-N-acetylmuramoyl-L-alanyl-D-glutamate (R02783, EC 6.3.2.9). Catalysed by UDP-N-acetylmuramoylalanine--D-glutamate ligase: Riean_1043.
* UDP-N-acetylmuramoyl-L-alanyl-gamma-D-glutamyl-L-lysine + D-Alanyl-D-alanine => UDPMurNAc(oyl-L-Ala-D-gamma-Glu-L-Lys-D-Ala-D-Ala). ATP + UDP-N-acetylmuramoyl-L-alanyl-gamma-D-glutamyl-L-lysine + D-Alanyl-D-alanine <=> ADP + Orthophosphate + UDPMurNAc(oyl-L-Ala-D-gamma-Glu-L-Lys-D-Ala-D-Ala) (R04573, EC 6.3.2.10). Catalysed by Alr-MurF fusion protein: Riean_1160; UDP-N-acetylmuramoyl-tripeptide--D-alanyl-D-alanine ligase: Riean_0092.
* UDPMurNAc(oyl-L-Ala-D-gamma-Glu-L-Lys-D-Ala-D-Ala) + di-trans,poly-cis-Undecaprenyl phosphate => MurAc(oyl-L-Ala-D-gamma-Glu-L-Lys-D-Ala-D-Ala)-diphospho-undecaprenol. UDPMurNAc(oyl-L-Ala-D-gamma-Glu-L-Lys-D-Ala-D-Ala) + di-trans,poly-cis-Undecaprenyl phosphate <=> UMP + MurAc(oyl-L-Ala-D-gamma-Glu-L-Lys-D-Ala-D-Ala)-diphospho-undecaprenol (R05629, EC 2.7.8.13). Catalysed by phospho-N-acetylmuramoyl-pentapeptide-transferase: Riean_1044.
* MurAc(oyl-L-Ala-D-gamma-Glu-L-Lys-D-Ala-D-Ala)-diphospho-undecaprenol => Undecaprenyl-diphospho-N-acetylmuramoyl-(N-acetylglucosamine)-L-alanyl-gamma-D-glutamyl-L-lysyl-D-alanyl-D-alanine. MurAc(oyl-L-Ala-D-gamma-Glu-L-Lys-D-Ala-D-Ala)-diphospho-undecaprenol + UDP-N-acetyl-alpha-D-glucosamine <=> Undecaprenyl-diphospho-N-acetylmuramoyl-(N-acetylglucosamine)-L-alanyl-gamma-D-glutamyl-L-lysyl-D-alanyl-D-alanine + UDP (R05662, EC 2.4.1.227). Catalysed by UDP-N-acetylglucosamine--N-acetylmuramyl-(pentapeptide) pyrophosphoryl-undecaprenol N-acetylglucosamine transferase: Riean_1041.
* UDP-N-acetylmuramoyl-L-alanyl-D-glutamate => UDP-N-acetylmuramoyl-L-alanyl-gamma-D-glutamyl-meso-2,6-diaminopimelate. ATP + UDP-N-acetylmuramoyl-L-alanyl-D-glutamate + meso-2,6-Diaminoheptanedioate <=> ADP + Orthophosphate + UDP-N-acetylmuramoyl-L-alanyl-gamma-D-glutamyl-meso-2,6-diaminopimelate (R02788, EC 6.3.2.13). Catalysed by UDP-N-acetylmuramoyl-L-alanyl-D-glutamate--2,6-diaminopimelate ligase: Riean_1045.
* UDP-N-acetylmuramoyl-L-alanyl-gamma-D-glutamyl-meso-2,6-diaminopimelate + D-Alanyl-D-alanine => UDP-N-acetylmuramoyl-L-alanyl-D-glutamyl-6-carboxy-L-lysyl-D-alanyl-D-alanine. ATP + UDP-N-acetylmuramoyl-L-alanyl-gamma-D-glutamyl-meso-2,6-diaminopimelate + D-Alanyl-D-alanine <=> ADP + Orthophosphate + UDP-N-acetylmuramoyl-L-alanyl-D-glutamyl-6-carboxy-L-lysyl-D-alanyl-D-alanine (R04617, EC 6.3.2.10). Catalysed by Alr-MurF fusion protein: Riean_1160; UDP-N-acetylmuramoyl-tripeptide--D-alanyl-D-alanine ligase: Riean_0092.
* UDP-N-acetylmuramoyl-L-alanyl-D-glutamyl-6-carboxy-L-lysyl-D-alanyl-D-alanine + di-trans,poly-cis-Undecaprenyl phosphate => Undecaprenyl-diphospho-N-acetylmuramoyl-L-alanyl-D-glutamyl-meso-2,6-diaminopimeloyl-D-alanyl-D-alanine. UDP-N-acetylmuramoyl-L-alanyl-D-glutamyl-6-carboxy-L-lysyl-D-alanyl-D-alanine + di-trans,poly-cis-Undecaprenyl phosphate <=> UMP + Undecaprenyl-diphospho-N-acetylmuramoyl-L-alanyl-D-glutamyl-meso-2,6-diaminopimeloyl-D-alanyl-D-alanine (R05630, EC 2.7.8.13). Catalysed by phospho-N-acetylmuramoyl-pentapeptide-transferase: Riean_1044.
* Undecaprenyl-diphospho-N-acetylmuramoyl-L-alanyl-D-glutamyl-meso-2,6-diaminopimeloyl-D-alanyl-D-alanine => Undecaprenyl-diphospho-N-acetylmuramoyl-(N-acetylglucosamine)-L-alanyl-D-glutamyl-meso-2,6-diaminopimeloyl-D-alanyl-D-alanine. Undecaprenyl-diphospho-N-acetylmuramoyl-L-alanyl-D-glutamyl-meso-2,6-diaminopimeloyl-D-alanyl-D-alanine + UDP-N-acetyl-alpha-D-glucosamine <=> Undecaprenyl-diphospho-N-acetylmuramoyl-(N-acetylglucosamine)-L-alanyl-D-glutamyl-meso-2,6-diaminopimeloyl-D-alanyl-D-alanine + UDP (R05032, EC 2.4.1.227). Catalysed by UDP-N-acetylglucosamine--N-acetylmuramyl-(pentapeptide) pyrophosphoryl-undecaprenol N-acetylglucosamine transferase: Riean_1041.
* UDP-N-acetyl-3-(1-carboxyvinyl)-D-glucosamine => UDP-N-acetylmuramate. UDP-N-acetylmuramate + NADP+ <=> UDP-N-acetyl-3-(1-carboxyvinyl)-D-glucosamine + NADPH + H+ (R03192, EC 1.3.1.98). Catalysed by UDP-N-acetylmuramate dehydrogenase: Riean_1155.
* D-Alanine <=> D-Alanyl-D-alanine. ATP + 2 D-Alanine <=> ADP + Orthophosphate + D-Alanyl-D-alanine (R01150, EC 6.3.2.4). Catalysed by D-alanine-D-alanine ligase: Riean_1579.
* trans,trans-Farnesyl diphosphate => di-trans,poly-cis-Undecaprenyl diphosphate. trans,trans-Farnesyl diphosphate + 8 Isopentenyl diphosphate <=> di-trans,poly-cis-Undecaprenyl diphosphate + 8 Diphosphate (R06447, EC 2.5.1.31). Catalysed by undecaprenyl diphosphate synthase: Riean_1062.
* di-trans,poly-cis-Undecaprenyl diphosphate => di-trans,poly-cis-Undecaprenyl phosphate. di-trans,poly-cis-Undecaprenyl diphosphate + H2O <=> di-trans,poly-cis-Undecaprenyl phosphate + Orthophosphate (R05627, EC 3.6.1.27). Catalysed by undecaprenyl-diphosphatase: Riean_0010; undecaprenyl-diphosphatase: Riean_0425.

[Other genes on the map]
* Riean_0037: monofunctional biosynthetic peptidoglycan transglycosylase [K03814; EC 2.4.99.28]
* Riean_1187: Peptidoglycan glycosyltransferase [K05366; EC 2.4.99.28, 3.4.16.4]
* Riean_1042: cell cycle protein [K03588; EC 2.4.99.28]
* Riean_1352: cell cycle protein [K05837; EC 2.4.99.28]
* Riean_1351: peptidoglycan glycosyltransferase [K05515; EC 3.4.16.4]
* Riean_1046: Peptidoglycan glycosyltransferase [K03587; EC 3.4.16.4]
* Riean_0085: D-alanyl-D-alaninecarboxypeptidase/D-alanyl-D-alanine-endopeptidase [K07259; EC 3.4.16.4, 3.4.21.-]
* Riean_0468: D-alanyl-D-alaninecarboxypeptidase/D-alanyl-D-alanine-endopeptidase [K07259; EC 3.4.16.4, 3.4.21.-]

Name of this pathway: Peptidoglycan biosynthesis - Riemerella anatipestifer ATCC 11845 = DSM 15868
KEGG pathway ran00550
Class: Metabolism > Glycan biosynthesis and metabolism
